# Thiamine metabolism - Desulfobulbus oligotrophicus
KEGG pathway dog00730
Organism: Desulfobulbus oligotrophicus (Prokaryotes > Bacteria > Thermodesulfobacteriota > Desulfobulbus)
The steps and any description are KEGG's general ones. This genome's genes are matched to them by orthology.
Class: Metabolism > Metabolism of cofactors and vitamins

[Thiamine salvage pathway, HMP/HET => TMP (module M00899, complete in this genome)]
Step 1: 5-(2-Hydroxyethyl)-4-methylthiazole => 4-Methyl-5-(2-phosphooxyethyl)thiazole. ATP + 5-(2-Hydroxyethyl)-4-methylthiazole <=> ADP + 4-Methyl-5-(2-phosphooxyethyl)thiazole (R04448, EC 2.7.1.50). Catalysed by hydroxyethylthiazole kinase: thiM (HP555_10685).
Step 2: New starting compound: 4-Amino-5-hydroxymethyl-2-methylpyrimidine => 4-Amino-2-methyl-5-(phosphooxymethyl)pyrimidine. ATP + 4-Amino-5-hydroxymethyl-2-methylpyrimidine <=> ADP + 4-Amino-2-methyl-5-(phosphooxymethyl)pyrimidine (R03471, EC 2.7.1.49). Catalysed by hydroxymethylpyrimidine/phosphomethylpyrimidine kinase: thiD (HP555_10695).
Step 3: 4-Amino-2-methyl-5-(phosphooxymethyl)pyrimidine => 4-Amino-5-hydroxymethyl-2-methylpyrimidine diphosphate. ATP + 4-Amino-2-methyl-5-(phosphooxymethyl)pyrimidine <=> ADP + 4-Amino-5-hydroxymethyl-2-methylpyrimidine diphosphate (R04509, EC 2.7.4.7). Catalysed by hydroxymethylpyrimidine/phosphomethylpyrimidine kinase: thiD.
Step 4: 4-Amino-5-hydroxymethyl-2-methylpyrimidine diphosphate + 4-Methyl-5-(2-phosphooxyethyl)thiazole => Thiamin monophosphate. 4-Amino-5-hydroxymethyl-2-methylpyrimidine diphosphate + 4-Methyl-5-(2-phosphooxyethyl)thiazole <=> Diphosphate + Thiamin monophosphate (R03223, EC 2.5.1.3). Catalysed by thiamine-phosphate pyrophosphorylase: thiE (HP555_10690), thiE (HP555_11270).

[Thiamine biosynthesis, prokaryotes, AIR (+ DXP/tyrosine) => TMP/TPP (module M00127, partly present)]
Step 1: Sulfur-carrier protein => Adenylyl-[sulfur-carrier protein]. Sulfur-carrier protein + ATP <=> Adenylyl-[sulfur-carrier protein] + Diphosphate (R07459, EC 2.7.7.73). Catalysed by sulfur carrier protein ThiS adenylyltransferase: thiF (HP555_11265).
Step 2: Adenylyl-[sulfur-carrier protein] => Thiocarboxy-[sulfur-carrier protein]. Reaction R07461. No gene is listed for this step.
Step 3: New starting compound: L-Tyrosine => Iminoglycine. L-Tyrosine + S-Adenosyl-L-methionine + Reduced acceptor <=> Iminoglycine + 4-Cresol + 5'-Deoxyadenosine + L-Methionine + Acceptor (R10246, EC 4.1.99.19). Catalysed by 2-iminoacetate synthase: thiH (HP555_11260).
Step 4: 1-Deoxy-D-xylulose 5-phosphate + Iminoglycine + Thiocarboxy-[sulfur-carrier protein] => 2-[(2R,5Z)-2-Carboxy-4-methylthiazol-5(2H)-ylidene]ethyl phosphate. 1-Deoxy-D-xylulose 5-phosphate + Iminoglycine + Thiocarboxy-[sulfur-carrier protein] <=> 2-[(2R,5Z)-2-Carboxy-4-methylthiazol-5(2H)-ylidene]ethyl phosphate + Sulfur-carrier protein + 2 H2O (R10247, EC 2.8.1.10). Catalysed by thiazole synthase: HP555_11255.
Step 5: 2-[(2R,5Z)-2-Carboxy-4-methylthiazol-5(2H)-ylidene]ethyl phosphate => 2-(2-Carboxy-4-methylthiazol-5-yl)ethyl phosphate. Reaction R09977. No gene is listed for this step.
Step 6: New starting compound: Aminoimidazole ribotide => 4-Amino-2-methyl-5-(phosphooxymethyl)pyrimidine. Aminoimidazole ribotide + S-Adenosyl-L-methionine <=> 4-Amino-2-methyl-5-(phosphooxymethyl)pyrimidine + 5'-Deoxyadenosine + L-Methionine + Formate + CO (R03472, EC 4.1.99.17). Catalysed by phosphomethylpyrimidine synthase: thiC (HP555_11275).
Step 7: 4-Amino-2-methyl-5-(phosphooxymethyl)pyrimidine => 4-Amino-5-hydroxymethyl-2-methylpyrimidine diphosphate. Reaction R04509 (thiD), as in step 3 of module M00899.
Step 8: 4-Amino-5-hydroxymethyl-2-methylpyrimidine diphosphate + 2-(2-Carboxy-4-methylthiazol-5-yl)ethyl phosphate => Thiamin monophosphate. 4-Amino-5-hydroxymethyl-2-methylpyrimidine diphosphate + 2-(2-Carboxy-4-methylthiazol-5-yl)ethyl phosphate <=> Thiamin monophosphate + Diphosphate + CO2 (R10712, EC 2.5.1.3). Catalysed by thiamine-phosphate pyrophosphorylase: thiE.
Step 9: Thiamin monophosphate => Thiamin diphosphate. ATP + Thiamin monophosphate <=> ADP + Thiamin diphosphate (R00617, EC 2.7.4.16). Catalysed by thiamine-monophosphate kinase: thiL (HP555_12065).

[Further reactions]
* Thiamin diphosphate => Thiamin triphosphate. Thiamin diphosphate + ADP <=> Thiamin triphosphate + AMP (R11319, EC 2.7.4.3). Catalysed by adenylate kinase: HP555_00565.
* D-Glyceraldehyde 3-phosphate + Pyruvate => 1-Deoxy-D-xylulose 5-phosphate. Pyruvate + D-Glyceraldehyde 3-phosphate <=> 1-Deoxy-D-xylulose 5-phosphate + CO2 (R05636, EC 2.2.1.7). Catalysed by 1-deoxy-D-xylulose-5-phosphate synthase: HP555_00045.
* [Enzyme]-cysteine + L-Cysteine => [Enzyme]-S-sulfanylcysteine. [Enzyme]-cysteine + L-Cysteine <=> [Enzyme]-S-sulfanylcysteine + L-Alanine (R07460, EC 2.8.1.7). Catalysed by cysteine desulfurase: nifS (HP555_05280).

[Modules complete in this genome]
* Thiamine salvage pathway, HMP/HET => TMP (M00899)
